Pathway: Glycerophospholipid metabolism - Algirhabdus cladophorae
KEGG pathway acld00564
Organism: Algirhabdus cladophorae (Prokaryotes > Bacteria > Alphaproteobacteria > Algirhabdus)
Projected from a reference pathway through KEGG orthologs, so not all of it need apply to this organism.
Only part of this genome's gene assignments is listed here.
Class: Metabolism > Lipid metabolism

Reactions:
* 1,2-Diacyl-sn-glycerol => Phosphatidate. ATP + 1,2-Diacyl-sn-glycerol <=> ADP + Phosphatidate (R02240, EC 2.7.1.107). Catalysed by diacylglycerol kinase (ATP): ACIRQ6_04005.
* sn-Glycerol 3-phosphate <=> Glycerone phosphate. sn-Glycerol 3-phosphate + FAD <=> Glycerone phosphate + FADH2 (R00848, EC 1.1.5.3). Catalysed by glycerol-3-phosphate dehydrogenase: glpD (ACIRQ6_06770).
* sn-Glycerol 3-phosphate => 1-Acyl-sn-glycerol 3-phosphate. Acyl phosphate + sn-Glycerol 3-phosphate <=> 1-Acyl-sn-glycerol 3-phosphate + Orthophosphate (R12241, EC 2.3.1.275). Catalysed by acyl phosphate:glycerol-3-phosphate acyltransferase: plsY (ACIRQ6_00845).
* Ethanolamine <=> Acetaldehyde. Ethanolamine <=> Acetaldehyde + Ammonia (R00749, EC 4.3.1.7). Catalysed by ethanolamine ammonia-lyase small subunit: eutC (ACIRQ6_10440).
* CDP-diacylglycerol => Phosphatidylglycerophosphate. CDP-diacylglycerol + sn-Glycerol 3-phosphate <=> CMP + Phosphatidylglycerophosphate (R01801, EC 2.7.8.5). Catalysed by CDP-diacylglycerol---glycerol-3-phosphate 3-phosphatidyltransferase: pgsA (ACIRQ6_00775).
* CDP-diacylglycerol => Phosphatidylcholine. CDP-diacylglycerol + Choline <=> CMP + Phosphatidylcholine (R05794, EC 2.7.8.24). Catalysed by phosphatidylcholine synthase: ACIRQ6_13485.
